23S rRNA modification in Flagellatimonas centrodinii R2A-3

Genome GCF_016918765.2 (Gammaproteobacteria); 8 of 12 orthologous groups present.

- RlmE, 23S rRNA U2552 (ribose-2'-O)-methylase RlmE/FtsJ (COG0293; EC 2.1.1.166): JN531_RS12005 (WP_228349098.1, 209 aa)
  uridine(2552) in 23S rRNA + S-adenosyl-L-methionine = 2'-O-methyluridine(2552) in 23S rRNA + S-adenosyl-L-homocysteine + H(+)
- RlmH, 23S rRNA pseudoU1915 N3-methylase RlmH (COG1576; EC 2.1.1.177): JN531_RS03590 (WP_228347485.1, 156 aa)
  pseudouridine(1915) in 23S rRNA + S-adenosyl-L-methionine = N(3)-methylpseudouridine(1915) in 23S rRNA + S-adenosyl-L-homocysteine + H(+)
- RlmJ, 23S rRNA A2030 N6-methylase RlmJ (COG2961; EC 2.1.1.266): JN531_RS03125 (WP_228347399.1, 274 aa)
  adenosine(2030) in 23S rRNA + S-adenosyl-L-methionine = N(6)-methyladenosine(2030) in 23S rRNA + S-adenosyl-L-homocysteine + H(+)
- RlmK, 23S rRNA G2069 N7-methylase RlmK or C1962 C5-methylase RlmI (COG1092; EC 2.1.1.264): JN531_RS01115 (WP_228347013.1, 732 aa), JN531_RS10100 (WP_228348747.1, 391 aa)
  guanosine(2069) in 23S rRNA + S-adenosyl-L-methionine = N(2)-methylguanosine(2069) in 23S rRNA + S-adenosyl-L-homocysteine + H(+)
- RlmL, 23S rRNA G2445 N2-methylase RlmL (COG0116; EC 2.1.1.173): JN531_RS01115 (WP_228347013.1, 732 aa)
  guanosine(2445) in 23S rRNA + S-adenosyl-L-methionine = N(2)-methylguanosine(2445) in 23S rRNA + S-adenosyl-L-homocysteine + H(+)
- RlmN, 23S rRNA A2503 and tRNA A37 adenine C2-methylase RlmN (COG0820; EC 2.1.1.192): JN531_RS00970 (WP_228346984.1, 398 aa)
  (1) adenosine(2503) in 23S rRNA + 2 reduced [2Fe-2S]-[ferredoxin] + 2 S-adenosyl-L-methionine = 2-methyladenosine(2503) in 23S rRNA + 5'-deoxyadenosine + L-methionine + 2 oxidized [2Fe-2S]-[ferredoxin] + S-adenosyl-L-homocysteine. (2) adenosine(37) in tRNA + 2 reduced [2Fe-2S]-[ferredoxin] + 2 S-adenosyl-L-methionine = 2-methyladenosine(37) in tRNA + 5'-deoxyadenosine + L-methionine + 2 oxidized [2Fe-2S]-[ferredoxin] + S-adenosyl-L-homocysteine
- RluA, 23S rRNA- or tRNA-specific pseudouridine synthase RluA (COG0564; EC 5.4.99.28;EC 5.4.99.29): JN531_RS00910 (WP_228346973.1, 298 aa), JN531_RS01690 (WP_275591490.1, 319 aa), JN531_RS09375 (WP_228348609.1, 330 aa)
  uridine(32) in tRNA = pseudouridine(32) in tRNA; uridine(746) in 23S rRNA = pseudouridine(746) in 23S rRNA
- YhaM, 23S rRNA maturation 3'-5' exoribonuclease YhaM (COG3481): JN531_RS14455 (WP_228349563.1, 342 aa)
Not found in this genome: RlmF (COG3129), RlmM (COG2933), RlhA (COG0826), MrnC (COG1939)
